A KEGG organism pathway
Organism: Martelella mediterranea (Prokaryotes > Bacteria > Alphaproteobacteria > Martelella)
Projected from a reference pathway through KEGG orthologs, so not all of it need apply to this organism.

Reaction sequence 1:
1) D-Fructose 6-phosphate => D-Glucosamine 6-phosphate. L-Glutamine + D-Fructose 6-phosphate <=> L-Glutamate + D-Glucosamine 6-phosphate (R00768, EC 2.6.1.16). Catalysed by glutamine---fructose-6-phosphate transaminase (isomerizing): glmS_1 (Mame_01214), nodM (Mame_02812), glmS_2 (Mame_03630).
2) D-Glucosamine 6-phosphate <=> alpha-D-Glucosamine 1-phosphate. alpha-D-Glucosamine 1-phosphate <=> D-Glucosamine 6-phosphate (R02060, EC 5.4.2.10). Catalysed by phosphoglucosamine mutase: glmM_2 (Mame_02428).
3) alpha-D-Glucosamine 1-phosphate => N-Acetyl-alpha-D-glucosamine 1-phosphate. Acetyl-CoA + alpha-D-Glucosamine 1-phosphate <=> CoA + N-Acetyl-alpha-D-glucosamine 1-phosphate (R05332, EC 2.3.1.157). Catalysed by bifunctional UDP-N-acetylglucosamine pyrophosphorylase / glucosamine-1-phosphate N-acetyltransferase: glmU_2 (Mame_02811).
4) N-Acetyl-alpha-D-glucosamine 1-phosphate => UDP-N-acetyl-alpha-D-glucosamine. UTP + N-Acetyl-alpha-D-glucosamine 1-phosphate <=> Diphosphate + UDP-N-acetyl-alpha-D-glucosamine (R00416, EC 2.7.7.23). Catalysed by bifunctional UDP-N-acetylglucosamine pyrophosphorylase / glucosamine-1-phosphate N-acetyltransferase: glmU_2.
5) UDP-N-acetyl-alpha-D-glucosamine => UDP-N-acetyl-3-(1-carboxyvinyl)-D-glucosamine. Phosphoenolpyruvate + UDP-N-acetyl-alpha-D-glucosamine <=> UDP-N-acetyl-3-(1-carboxyvinyl)-D-glucosamine + Orthophosphate (R00660, EC 2.5.1.7). Catalysed by UDP-N-acetylglucosamine 1-carboxyvinyltransferase: murA (Mame_02189).
6) UDP-N-acetyl-3-(1-carboxyvinyl)-D-glucosamine => UDP-N-acetylmuramate. UDP-N-acetylmuramate + NAD+ <=> UDP-N-acetyl-3-(1-carboxyvinyl)-D-glucosamine + NADH + H+ (R03191, EC 1.3.1.98). Catalysed by UDP-N-acetylmuramate dehydrogenase: murB (Mame_03082). Alternatively: UDP-N-acetylmuramate + NADP+ <=> UDP-N-acetyl-3-(1-carboxyvinyl)-D-glucosamine + NADPH + H+ (R03192, EC 1.3.1.98). Catalysed by UDP-N-acetylmuramate dehydrogenase: murB.

Reaction sequence 2:
1) alpha-D-Glucose => alpha-D-Glucose 6-phosphate. ATP + alpha-D-Glucose <=> ADP + alpha-D-Glucose 6-phosphate (R01786, EC 2.7.1.2). Catalysed by glucokinase: glk (Mame_01264). Alternatively: Polyphosphate + alpha-D-Glucose <=> Polyphosphate + alpha-D-Glucose 6-phosphate (R02189, EC 2.7.1.63). Catalysed by polyphosphate glucokinase: ppgK (Mame_04698).
2) alpha-D-Glucose 6-phosphate <=> D-Glucose 1-phosphate. D-Glucose 1-phosphate <=> alpha-D-Glucose 6-phosphate (R00959, EC 5.4.2.2). Catalysed by phosphoglucomutase: pgm (Mame_03845).
3) D-Glucose 1-phosphate <=> UDP-glucose. UTP + D-Glucose 1-phosphate <=> Diphosphate + UDP-glucose (R00289, EC 2.7.7.9). Catalysed by UTP--glucose-1-phosphate uridylyltransferase: gtaB (Mame_00999).

Reaction sequence 3:
1) D-Fructose 6-phosphate <=> D-Mannose 6-phosphate. D-Mannose 6-phosphate <=> D-Fructose 6-phosphate (R00772, EC 5.3.1.8). Catalysed by mannose-1-phosphate guanylyltransferase / mannose-6-phosphate isomerase: algA_2 (Mame_02307).
2) D-Mannose 6-phosphate <=> D-Mannose 1-phosphate (R01818, EC 5.4.2.8). Catalysed by phosphomannomutase: glmM_1 (Mame_00084).
3) D-Mannose 1-phosphate <=> GDP-mannose. GTP + D-Mannose 1-phosphate <=> Diphosphate + GDP-mannose (R00885, EC 2.7.7.13). Catalysed by mannose-1-phosphate guanylyltransferase: algA_1 (Mame_00083); mannose-1-phosphate guanylyltransferase / mannose-6-phosphate isomerase: algA_2.

Reaction sequence 4:
1) alpha-D-Galactose => alpha-D-Galactose 1-phosphate. ATP + alpha-D-Galactose <=> ADP + alpha-D-Galactose 1-phosphate (R01092, EC 2.7.1.6). Catalysed by galactokinase: galK (Mame_04269).
2) alpha-D-Galactose 1-phosphate <=> UDP-alpha-D-galactose. UDP-glucose + alpha-D-Galactose 1-phosphate <=> D-Glucose 1-phosphate + UDP-alpha-D-galactose (R00955, EC 2.7.7.12). Catalysed by UDPglucose--hexose-1-phosphate uridylyltransferase: galT (Mame_04268).

Further reactions:
  1,6-Anhydro-N-acetyl-beta-muramate => N-Acetylmuramic acid 6-phosphate. ATP + 1,6-Anhydro-N-acetyl-beta-muramate + H2O <=> ADP + N-Acetylmuramic acid 6-phosphate (R12755, EC 2.7.1.170). Catalysed by anhydro-N-acetylmuramic acid kinase: anmK (Mame_03196).
  UDP-glucose => UDP-glucuronate. UDP-glucose + H2O + 2 NAD+ <=> UDP-glucuronate + 2 NADH + 2 H+ (R00286, EC 1.1.1.22). Catalysed by UDPglucose 6-dehydrogenase: ugd (Mame_03165).
  UDP-glucose <=> UDP-alpha-D-galactose (R00291, EC 5.1.3.2). Catalysed by UDP-glucose 4-epimerase: Mame_02332, galE_2 (Mame_02416), galE_5 (Mame_04267).
  D-Glucosamine 6-phosphate => D-Fructose 6-phosphate. D-Glucosamine 6-phosphate + H2O <=> D-Fructose 6-phosphate + Ammonia (R00765, EC 3.5.99.6). Catalysed by glucosamine-6-phosphate deaminase: nagB (Mame_05226).
  UDP-N-acetyl-alpha-D-glucosamine <=> UDP-N-acetyl-D-mannosamine (R00420, EC 5.1.3.14). Catalysed by UDP-N-acetylglucosamine 2-epimerase (non-hydrolysing): wecB (Mame_02628).
  N-Acetyl-D-mannosamine => N-Acetyl-D-mannosamine 6-phosphate. ATP + N-Acetyl-D-mannosamine <=> ADP + N-Acetyl-D-mannosamine 6-phosphate (R02705, EC 2.7.1.60). Catalysed by N-acetylmannosamine-6-phosphate 2-epimerase / N-acetylmannosamine kinase: nanE_2 (Mame_01894).
  N-Acetyl-D-mannosamine 6-phosphate <=> N-Acetyl-D-glucosamine 6-phosphate. N-Acetyl-D-glucosamine 6-phosphate <=> N-Acetyl-D-mannosamine 6-phosphate (R02087, EC 5.1.3.9). Catalysed by N-acylglucosamine-6-phosphate 2-epimerase: nanE_1 (Mame_01783); N-acetylmannosamine-6-phosphate 2-epimerase / N-acetylmannosamine kinase: nanE_2.
  N-Acetyl-D-glucosamine 6-phosphate => D-Glucosamine 6-phosphate. N-Acetyl-D-glucosamine 6-phosphate + H2O <=> D-Glucosamine 6-phosphate + Acetate (R02059, EC 3.5.1.25). Catalysed by N-acetylglucosamine-6-phosphate deacetylase: nagA_1 (Mame_01215), nagA_2 (Mame_04488), nagA_3 (Mame_05228).
  Chitobiose => N-Acetyl-D-glucosamine. Chitobiose + H2O <=> 2 N-Acetyl-D-glucosamine (R00022, EC 3.2.1.52). Catalysed by beta-N-acetylhexosaminidase: nag3 (Mame_00213), nagZ (Mame_02696); hexosaminidase: exo_I (Mame_00605).
  N-Acetylmuramic acid 6-phosphate <=> N-Acetyl-D-glucosamine 6-phosphate. (R)-Lactate + N-Acetyl-D-glucosamine 6-phosphate <=> N-Acetylmuramic acid 6-phosphate + H2O (R08555, EC 4.2.1.126). Catalysed by N-acetylmuramic acid 6-phosphate etherase: murQ (Mame_03202).
  alpha-D-Glucose 6-phosphate <=> beta-D-Fructose 6-phosphate (R02740, EC 5.3.1.9). Catalysed by glucose-6-phosphate isomerase: pgi (Mame_00659).
  alpha-D-Glucose 6-phosphate <=> D-Fructose 6-phosphate (R13199, EC 5.3.1.9). Catalysed by glucose-6-phosphate isomerase: pgi.
  D-Glucose 1-phosphate <=> ADP-glucose. ATP + D-Glucose 1-phosphate <=> Diphosphate + ADP-glucose (R00948, EC 2.7.7.27). Catalysed by glucose-1-phosphate adenylyltransferase: glgC (Mame_03843).
  D-Glucose 1-phosphate => dTDP-glucose. dTTP + D-Glucose 1-phosphate <=> Diphosphate + dTDP-glucose (R02328, EC 2.7.7.24). Catalysed by glucose-1-phosphate thymidylyltransferase: rmlA1 (Mame_00246).
  UDP-glucose => UDP-6-sulfoquinovose. UDP-glucose + Sulfite <=> UDP-6-sulfoquinovose + H2O (R05775, EC 3.13.1.1). Catalysed by UDP-sulfoquinovose synthase: galE_3 (Mame_02418).
  1,4-beta-D-Xylan => D-Xylose. D-Xylose + 1,4-beta-D-Xylan <=> 1,4-beta-D-Xylan + H2O (R01433, EC 3.2.1.37). Catalysed by xylan 1,4-beta-xylosidase: xynB (Mame_01969).
  Arabinan => L-Arabinose. Arabinan + H2O <=> Arabinan + L-Arabinose (R01762, EC 3.2.1.55). Catalysed by alpha-L-arabinofuranosidase: abfA (Mame_00311).
  D-Mannose => D-Mannose 6-phosphate. Protein N(pi)-phospho-L-histidine + D-Mannose <=> Protein histidine + D-Mannose 6-phosphate (R02630, EC 2.7.1.191). Catalysed by mannose PTS system EIIA component: manX (Mame_00804).
  GDP-mannose => GDP-D-mannuronate. GDP-mannose + H2O + 2 NAD+ <=> GDP-D-mannuronate + 2 NADH + 2 H+ (R00880, EC 1.1.1.132). Catalysed by GDP-mannose 6-dehydrogenase: algD (Mame_02304).
  D-Fructose => D-Fructose 6-phosphate. ATP + D-Fructose <=> ADP + D-Fructose 6-phosphate (R00760, EC 2.7.1.4). Catalysed by fructokinase: kdgK_1 (Mame_00780).

Name of this pathway: Amino sugar and nucleotide sugar metabolism - Martelella mediterranea
KEGG pathway mmed00520
Class: Metabolism > Glycan biosynthesis and metabolism

Modules complete in this genome:
  UDP-Glc biosynthesis, Glc => UDP-Glc (M00549)
  UDP-Gal biosynthesis, Gal => UDP-Gal (M00554)
  UDP-GlcNAc biosynthesis, prokaryotes, Fru-6P => UDP-GlcNAc (M00909)
  UDP-MurNAc biosynthesis, Fru-6P => UDP-MurNAc (M00995)
  UDP-GlcA/GalA biosynthesis, UDP-Glc => UDP-GlcA => UDP-GalA (M00999)
  GDP-Man biosynthesis, Fru-6P => GDP-Man (M01000)
